Pathway: Valine, leucine and isoleucine degradation - Veillonella rogosae
KEGG pathway vrg00280
Organism: Veillonella rogosae (Prokaryotes > Bacteria > other Bacillota > Veillonella)
The steps and any description are KEGG's general ones. This genome's genes are matched to them by orthology.
Class: Metabolism > Amino acid metabolism

## Propanoyl-CoA metabolism, propanoyl-CoA => succinyl-CoA (module M00741, partly present)
1) Propanoyl-CoA => (S)-Methylmalonyl-CoA. Reaction R01859. No gene is listed for this step.
2) (S)-Methylmalonyl-CoA <=> (R)-Methylmalonyl-CoA. (R)-Methylmalonyl-CoA <=> (S)-Methylmalonyl-CoA (R02765, EC 5.1.99.1). Catalysed by methylmalonyl-CoA/ethylmalonyl-CoA epimerase: mce (OKW85_03085).
3) (R)-Methylmalonyl-CoA <=> Succinyl-CoA (R00833, EC 5.4.99.2). Catalysed by methylmalonyl-CoA mutase: scpA (OKW85_09630), OKW85_09635; methylmalonyl-CoA mutase, N-terminal domain: OKW85_03070; methylmalonyl-CoA mutase, C-terminal domain: OKW85_03075.

## Further reactions
  L-Leucine <=> 4-Methyl-2-oxopentanoate. L-Leucine + 2-Oxoglutarate <=> 4-Methyl-2-oxopentanoate + L-Glutamate (R01090, EC 2.6.1.42). Catalysed by branched-chain amino acid aminotransferase: OKW85_05780.
  Acetyl-CoA <=> Acetoacetyl-CoA. 2 Acetyl-CoA <=> CoA + Acetoacetyl-CoA (R00238, EC 2.3.1.9). Catalysed by acetyl-CoA C-acetyltransferase: OKW85_06220.
  (S)-Methylmalonate semialdehyde => Methylmalonate. (S)-Methylmalonate semialdehyde + NAD+ + H2O <=> Methylmalonate + NADH + H+ (R03869, EC 1.2.1.3). Catalysed by aldehyde dehydrogenase (NAD+): OKW85_07240.
  L-Valine <=> 3-Methyl-2-oxobutanoic acid. L-Valine + 2-Oxoglutarate <=> 3-Methyl-2-oxobutanoic acid + L-Glutamate (R01214, EC 2.6.1.42). Catalysed by branched-chain amino acid aminotransferase: OKW85_05780.
  L-Isoleucine <=> (S)-3-Methyl-2-oxopentanoic acid. L-Isoleucine + 2-Oxoglutarate <=> (S)-3-Methyl-2-oxopentanoic acid + L-Glutamate (R02199, EC 2.6.1.42). Catalysed by branched-chain amino acid aminotransferase: OKW85_05780.
